5-methoxycarbonylmethyl-2-thiouridine-tRNA biosynthesis in Anthoscopus minutus

Class: tRNA modification. Proteins placed by automatic annotation (unreviewed entries).

Other members. Genes: Elp6 (ANTMIN_R11131, A0A7L2DPZ0), Elp4 (ANTMIN_R11193, A0A7L2EFM9), Urm1 (ANTMIN_R01636, A0A7L2EI82)
